One subsystem of EMBL GEMs Leifsonia xyli SE134, a genome-scale metabolic model of Leifsonia xyli SE134: 6 reactions and 4 genes.
The model file names no subsystems; reactions are grouped by the subsystem or pathway that their identifiers have in BiGG, VMH, KEGG or MetaCyc, so a group may be only a fragment of its pathway.

1. Murein D,D-endopeptidase (murein5px4p) (periplasm)
   H2O + Two disacharide linked murein units, pentapeptide crosslinked tetrapeptide (A2pm->D-ala) (middle of chain) → Two linked disacharide pentapeptide and tetrapeptide murein units (uncrosslinked, middle of chain)  (periplasm)
   Genes: WP_082889156.1

2. Murein L,D-endopeptidase (murein3px3p) (periplasm)
   H2O + Two disacharide linked murein units, tripeptide crosslinked tripeptide (A2pm->A2pm) (middle of chain) → Two linked disacharide tripeptide murein units (uncrosslinked, middle of chain)  (periplasm)
   Genes: WP_064108979.1 or WP_064109402.1 or WP_064111805.1

3. Murein lytic transglycosylase (murein3p3p) (periplasm)
   Two linked disacharide tripeptide murein units (uncrosslinked, middle of chain) → 2 N-Acetyl-D-glucosamine(anhydrous)N-Acetylmuramyl-tripeptide  (periplasm)

4. N-Acetyl-D-glucosamine(anhydrous)N-Acetylmuramyl-tripeptide amidase (periplasm)
   N-Acetyl-D-glucosamine(anhydrous)N-Acetylmuramyl-tripeptide + H2O → L-alanine-D-glutamate-meso-2,6-diaminoheptanedioate + N-Acetyl-D-glucosamine(anhydrous)N-Acetylmuramic acid  (periplasm)

5. Murein lytic transglycosylase (murein4p4p) (periplasm)
   Two linked disacharide tetrapeptide murein units (uncrosslinked, middle of chain) → 2 N-Acetyl-D-glucosamine(anhydrous)N-Acetylmuramyl-tetrapeptide  (periplasm)

6. N-Acetyl-D-glucosamine(anhydrous)N-Acetylmuramyl-tetrapeptide amidase (periplasm)
   N-Acetyl-D-glucosamine(anhydrous)N-Acetylmuramyl-tetrapeptide + H2O → L-alanine-D-glutamate-meso-2,6-diaminoheptanedioate-D-alanine + N-Acetyl-D-glucosamine(anhydrous)N-Acetylmuramic acid  (periplasm)

Genes: WP_082889156.1, WP_064108979.1, WP_064109402.1, WP_064111805.1

Subsystem: Murein Recycling